Malonyl-CoA biosynthesis in Catellatospora coxensis

Class: Lipid metabolism. Proteins placed by automatic annotation (unreviewed entries).

Sub-pathway: malonyl-CoA from acetyl-CoA
Step 1 of 1: acetyl-CoA carboxytransferase (EC 2.1.3.15). Genes: accA (Cco03nite_02730, A0A8J3P491)
  N(6)-carboxybiotinyl-L-lysyl-[protein] + acetyl-CoA = N(6)-biotinyl-L-lysyl-[protein] + malonyl-CoA [RHEA:54728]
